Organism: Aspergillus arachidicola. Proteins placed by automatic annotation (unreviewed entries).

Sub-pathway: D-ribose 5-phosphate from D-ribulose 5-phosphate (non-oxidative stage)
Step 1 of 1: ribose-5-phosphate isomerase (EC 5.3.1.6). Genes: AARAC_000209 (A0A2G7FN65)
  aldehydo-D-ribose 5-phosphate = D-ribulose 5-phosphate [RHEA:14657]

Sub-pathway: D-glyceraldehyde 3-phosphate and beta-D-fructose 6-phosphate from D-ribose 5-phosphate and D-xylulose 5-phosphate (non-oxidative stage)
Step 2 of 3: transaldolase (EC 2.2.1.2). Genes: AARAC_007710 (A0A2G7FFR0), AARAC_010885 (A0A2G7FR09)
  D-sedoheptulose 7-phosphate + D-glyceraldehyde 3-phosphate = D-erythrose 4-phosphate + beta-D-fructose 6-phosphate [RHEA:17053]

Sub-pathway: D-ribulose 5-phosphate from D-glucose 6-phosphate (oxidative stage)
Step 1 of 3: glucose-6-phosphate dehydrogenase (NADP(+)) (EC 1.1.1.49); glucose-6-phosphate dehydrogenase [NAD(P)(+)] (EC 1.1.1.363). Genes: AARAC_005967 (A0A2G7FW01)
  D-glucose 6-phosphate + NADP(+) = 6-phospho-D-glucono-1,5-lactone + NADPH + H(+) [RHEA:15841]
Step 2 of 3: 6-phosphogluconolactonase (EC 3.1.1.31). Genes: AARAC_009706 (A0A2G7G2Q2)
  6-phospho-D-glucono-1,5-lactone + H2O = 6-phospho-D-gluconate + H(+) [RHEA:12556]
Step 3 of 3: phosphogluconate dehydrogenase (NADP(+)-dependent, decarboxylating) (EC 1.1.1.44). Genes: AARAC_000437 (A0A2G7FFU2), AARAC_006378 (A0A2G7GAF5)
  6-phospho-D-gluconate + NADP(+) = D-ribulose 5-phosphate + CO2 + NADPH [RHEA:10116]

Sub-pathway: D-xylulose 5-phosphate from D-ribulose 5-phosphate (non-oxidative stage)
Step 1 of 1: ribulose-phosphate 3-epimerase (EC 5.1.3.1). Genes: AARAC_001955 (A0A2G7GB80)
  D-ribulose 5-phosphate = D-xylulose 5-phosphate [RHEA:13677]

Pathway: pentose phosphate pathway (carbohydrate degradation) in Aspergillus arachidicola.
